FMN biosynthesis in Marnyiella aurantia

Class: Cofactor biosynthesis. Proteins placed by automatic annotation (unreviewed entries).

Sub-pathway: FMN from riboflavin (ATP route)
Step 1 of 1: riboflavin kinase (EC 2.7.1.26); FAD synthase (EC 2.7.7.2). Genes: H2507_02080 (A0A7D7LS93)
  riboflavin + ATP = FMN + ADP + H(+) [RHEA:14357]
  FMN + ATP + H(+) = FAD + diphosphate [RHEA:17237]
